MapMan bin: Solute transport > carrier-mediated transport > CPA superfamily > CPA-2 family > proton:potassium cation antiporter (KEA)
Species: Solanum lycopersicum
Database: MapMan bin assignment (PLAZA 5.0)
Identifier: 24.2.8.2.2
Parent bin: Solute transport > carrier-mediated transport > CPA superfamily > CPA-2 family

Genes assigned to this bin (6):
- LOC101244343 (K(+) efflux antiporter 5)
- LOC101246664 (K(+) efflux antiporter 2, chloroplastic)
- LOC101261643 (K(+) efflux antiporter 4)
- LOC101267116 (K(+) efflux antiporter 4)
- Solyc07g026670.4
- Solyc11g044250.3
